Organism: Spinactinospora alkalitolerans. Proteins placed by automatic annotation (unreviewed entries).

Sub-pathway: sn-glycerol 3-phosphate from glycerol
Step 1 of 1: glycerol kinase (EC 2.7.1.30). Genes: glpK (HDA32_004266, A0A852TXB1)
  glycerol + ATP = sn-glycerol 3-phosphate + ADP + H(+) [RHEA:21644]

Pathway: glycerol degradation via glycerol kinase pathway (polyol metabolism) in Spinactinospora alkalitolerans.
